Organism: Eutrema halophilum. Proteins placed by automatic annotation (unreviewed entries).

Sub-pathway: L-threonine from L-aspartate
Step 1 of 5: aspartate kinase (EC 2.7.2.4). Genes: E4MVZ4
  L-aspartate + ATP = 4-phospho-L-aspartate + ADP [RHEA:23776]

Pathway: L-threonine biosynthesis (amino-acid biosynthesis) in Eutrema halophilum.
